Trehalose biosynthesis in Streptomyces genisteinicus

Class: Glycan biosynthesis. Proteins placed by automatic annotation (unreviewed entries).

Member: trehalose-phosphatase (EC 3.1.3.12). Genes: otsB (IAG43_14010, A0A7H0HTR7)
  alpha,alpha-trehalose 6-phosphate + H2O = alpha,alpha-trehalose + phosphate [RHEA:23420]
Other members. Genes: treZ (IAG43_26160, A0A7H0I485)
